GMP biosynthesis in Bordetella genomosp. 7

Class: Purine metabolism. Proteins placed by automatic annotation (unreviewed entries).

Sub-pathway: GMP from XMP (L-Gln route)
Step 1 of 1: GMP synthase (glutamine-hydrolyzing) (EC 6.3.5.2). Genes: guaA (CAL19_06620, A0A261RK23)
  XMP + L-glutamine + ATP + H2O = GMP + L-glutamate + AMP + diphosphate + 2 H(+) [RHEA:11680]
